Target: Cyba
Organism: Mus musculus (translated from human by orthology)
Identifier: Q61462
Protein name: Cytochrome b-245 light chain

Regulation collected from pathway and interaction resources:
Ncf1 activates Cyba [HINT, HPRD, IntAct, Lit-BM-17, SIGNOR, SPIKE, Wang; PMID 12056906, 16326715, 17803994, 7938008, 11893732, 9121467, 12672956]
Rac2 activates Cyba [HPRD, KEGG, SPIKE, Wang; PMID 10486263, 16189514]
Rfk (Riboflavin kinase) acts on Cyba [ACSN, NetPath; PMID 12440767, 19641494]
Prkca activates Cyba [HPRD, PhosphoSite, SIGNOR, iPTMnet; PMID 19948736]
Prkcd (Protein kinase C delta type) activates Cyba [HPRD, PhosphoSite, SIGNOR, iPTMnet; PMID 19948736]
Signalling regulators without a cited paper, each activates Cyba: Vcam1 [Wang]
Phosphorylation at Thr147 by Prkcd [HPRD, PhosphoSite, SIGNOR; PMID 19948736]; Prkca [HPRD, PhosphoSite, SIGNOR; PMID 19948736]
Binding partners, no direction known: Cybb [BioGRID, HINT, HPRD, KEGG, SPIKE, Wang; PMID 36122532, 11893732, 33961781, 36241643, 36413210, 38355798, 7938008, 16189514]; Ncf2 [BioGRID, HPRD, SPIKE, Wang; PMID 11917128, 11248021, 11893732, 16189514]; Ncf4 [HPRD, SPIKE, Wang; PMID 11893732, 17803994]; Nox1 [HPRD, Wang; PMID 15322091]; Noxo1 [HINT, IntAct; PMID 16460309, 17126813, 35031518]